Glutathione metabolism in Caldimonas thermodepolymerans

Class: Sulfur metabolism. Proteins placed by automatic annotation (unreviewed entries).

Member: glutathione gamma-glutamate hydrolase (EC 3.4.19.13); gamma-glutamyltransferase (EC 2.3.2.2). Genes: ggt (C1702_06720, A0A2S5T607)
  an S-substituted glutathione + H2O = an S-substituted L-cysteinylglycine + L-glutamate [RHEA:59468]
  glutathione + H2O = L-cysteinylglycine + L-glutamate [RHEA:28807]
  an N-terminal (5-L-glutamyl)-[peptide] + an alpha-amino acid = 5-L-glutamyl amino acid + an N-terminal L-alpha-aminoacyl-[peptide] [RHEA:23904]
